Pathway: O-Antigen repeat unit biosynthesis - Neobacillus thermocopriae
KEGG pathway ntm00542
Organism: Neobacillus thermocopriae (Prokaryotes > Bacteria > Bacilli > Neobacillus)
Projected from a reference pathway through KEGG orthologs, so not all of it need apply to this organism.
Class: Metabolism > Glycan biosynthesis and metabolism

O-antigen is a repetitive glycan polymer synthesized as the most variable part in the lipopolysaccharide (LPS) biosynthesis (map00541). Structural diversity of O-antigen repeat units results from genetic diversity as summarized here for completely sequenced Escherichia coli genomes, many of which are for pathogenic strains.

Genes
* BTDUT50_03120: undecaprenyl-phosphate alpha-N-acetylglucosaminyl 1-phosphate transferase [K02851; EC 2.7.8.33, 2.7.8.35]
